# Pantothenate and CoA biosynthesis - Diprion similis
KEGG pathway dsm00770
Organism: Diprion similis (Eukaryotes > Animals > Insects > Hymenoptera)
The steps and any description are KEGG's general ones. This genome's genes are matched to them by orthology.
Class: Metabolism > Metabolism of cofactors and vitamins

[Pyrimidine degradation, uracil => beta-alanine, thymine => 3-aminoisobutanoate (module M00046, complete in this genome)]
1) Uracil <=> 5,6-Dihydrouracil. 5,6-Dihydrouracil + NADP+ <=> Uracil + NADPH + H+ (R00978, EC 1.3.1.2). Catalysed by dihydropyrimidine dehydrogenase (NADP+): su(r) (124410633).
2) 5,6-Dihydrouracil => 3-Ureidopropionate. 5,6-Dihydrouracil + H2O <=> 3-Ureidopropionate (R02269, EC 3.5.2.2). Catalysed by dihydropyrimidinase: CRMP (124411763).
3) 3-Ureidopropionate => beta-Alanine. 3-Ureidopropionate + H2O <=> beta-Alanine + CO2 + Ammonia (R00905, EC 3.5.1.6). Catalysed by beta-ureidopropionase: pyd3 (124409780).
4) New starting compound: Thymine => (R)-5,6-Dihydrothymine. (R)-5,6-Dihydrothymine + NADP+ <=> Thymine + NADPH + H+ (R01415, EC 1.3.1.2). Catalysed by dihydropyrimidine dehydrogenase (NADP+): su(r).
5) (R)-5,6-Dihydrothymine => (R)-3-Ureidoisobutyrate. (R)-5,6-Dihydrothymine + H2O <=> (R)-3-Ureidoisobutyrate (R03055, EC 3.5.2.2). Catalysed by dihydropyrimidinase: CRMP.
6) (R)-3-Ureidoisobutyrate => (R)-3-Amino-2-methylpropanoate. (R)-3-Ureidoisobutyrate + H2O <=> (R)-3-Amino-2-methylpropanoate + CO2 + Ammonia (R04666, EC 3.5.1.6). Catalysed by beta-ureidopropionase: pyd3.

[Further reactions]
  L-Valine <=> 3-Methyl-2-oxobutanoic acid. L-Valine + 2-Oxoglutarate <=> 3-Methyl-2-oxobutanoic acid + L-Glutamate (R01214, EC 2.6.1.42). Catalysed by branched-chain amino acid aminotransferase: Bcat (124412668).
  L-Aspartate => beta-Alanine. L-Aspartate <=> beta-Alanine + CO2 (R00489, EC 4.1.1.11). Catalysed by sulfinoalanine decarboxylase / aspartate 1-decarboxylase: black (124406662), 124413309, 124413756.
  Pantothenate => D-4'-Phosphopantothenate. ATP + Pantothenate <=> ADP + D-4'-Phosphopantothenate (R03018, EC 2.7.1.33). Catalysed by type II pantothenate kinase: fbl (124412853).
  D-4'-Phosphopantothenate => (R)-4'-Phosphopantothenoyl-L-cysteine. ATP + D-4'-Phosphopantothenate + L-Cysteine <=> AMP + Diphosphate + (R)-4'-Phosphopantothenoyl-L-cysteine (R04230, EC 6.3.2.51). Catalysed by phosphopantothenate---cysteine ligase (ATP): Ppcs (124415066).
  3-Aminopropanal => beta-Alanine. 3-Aminopropanal + NAD+ + H2O <=> beta-Alanine + NADH + H+ (R00904, EC 1.2.1.3). Catalysed by aldehyde dehydrogenase (NAD+): 124406602, 124407418.
  CoA + Apo-[acyl-carrier protein] => Acyl-carrier protein + Adenosine 3',5'-bisphosphate. CoA + Apo-[acyl-carrier protein] <=> Adenosine 3',5'-bisphosphate + Acyl-carrier protein (R01625, EC 2.7.8.-). Catalysed by 4'-phosphopantetheinyl transferase: 124407869.
  Pantetheine => Pantetheine 4'-phosphate. ATP + Pantetheine <=> ADP + Pantetheine 4'-phosphate (R02971, EC 2.7.1.33). Catalysed by type II pantothenate kinase: fbl.
  N-((R)-Pantothenoyl)-L-cysteine => (R)-4'-Phosphopantothenoyl-L-cysteine. ATP + N-((R)-Pantothenoyl)-L-cysteine <=> ADP + (R)-4'-Phosphopantothenoyl-L-cysteine (R04391, EC 2.7.1.33). Catalysed by type II pantothenate kinase: fbl.

[Modules complete in this genome]
  Pyrimidine degradation, uracil => beta-alanine, thymine => 3-aminoisobutanoate (M00046)
